A KEGG organism pathway
Organism: Serratia rubidaea (Prokaryotes > Bacteria > Enterobacteria > Serratia)
Genes are placed on KEGG's reference pathway by orthology. The organism may not use every step.

## Genes
  AXX16_1144: Type I secretion outer membrane protein, TolC precursor [K12340]
  AXX16_1183: Type I secretion outer membrane protein, TolC precursor [K12340]
  AXX16_1206: hypothetical protein [K04056]
  AXX16_1216: Type III secretion outermembrane pore forming protein (YscC,MxiD,HrcC, InvG) [K03219]
  AXX16_1202: hypothetical protein [K04058]
  AXX16_1220: Type III secretion bridge between inner and outermembrane lipoprotein (YscJ,HrcJ,EscJ, PscJ) [K03222]
  AXX16_1209: Type III secretion inner membrane protein (YscR,SpaR,HrcR,EscR) [K03226]
  AXX16_1210: Type III secretion inner membrane protein (YscS) [K03227]
  AXX16_1211: Type III secretion inner membrane protein (YscT,HrcT,SpaR,EscT,EpaR1) [K03228]
  AXX16_1212: Type III secretion inner membrane protein (YscU,SpaS,EscU,HrcU,SsaU) [K03229]
  AXX16_1203: Type III secretion inner membrane channel protein (LcrD,HrcV,EscV,SsaV) [K03230]
  AXX16_1205: Flagellum-specific ATP synthase FliI [K03224; EC 7.4.2.8]
  AXX16_1208: Type III secretion inner membrane protein (YscQ) [K03225]
  AXX16_1218: Type III secretion cytoplasmic protein (YscL) [K03223]
  AXX16_3397: Leader peptidase (Prepilin peptidase) / N-methyltransferase [K02464; EC 3.4.23.43, 2.1.1.-]
  AXX16_4118: Protein-export membrane protein SecD [K03072]
  AXX16_4117: Protein-export membrane protein SecF [K03074]
  AXX16_0269: Preprotein translocase subunit SecE [K03073]
  AXX16_0135: Preprotein translocase subunit SecG [K03075]
  AXX16_0887: Preprotein translocase secY subunit [K03076]
  AXX16_4119: Preprotein translocase subunit YajC [K03210]
  AXX16_0525: Inner membrane protein translocase component YidC, long form [K03217]
  AXX16_4379: Protein export cytoplasm protein SecA ATPase RNA helicase [K03070; EC 7.4.2.8]
  AXX16_4380: Secretion monitor precursor [K13301]
  AXX16_0338: Signal recognition particle receptor protein FtsY [K03110]
  AXX16_0650: Protein export cytoplasm chaperone protein [K03071]
  AXX16_4291: Signal recognition particle, subunit Ffh SRP54 [K03106; EC 3.6.5.4]
  AXX16_0299: Twin-arginine translocation protein TatA [K03116]
  AXX16_0298: Twin-arginine translocation protein TatB [K03117]
  AXX16_0297: Twin-arginine translocation protein TatC [K03118]
  AXX16_3994: Twin-arginine translocation protein TatA [K03425]
  AXX16_0477: VgrG protein [K11904]
  AXX16_0611: VgrG protein [K11904]
  AXX16_1113: VgrG protein [K11904]
  AXX16_2258: VgrG protein [K11904]
  AXX16_0733: Uncharacterized protein ImpD [K11903]
  AXX16_2272: Uncharacterized protein ImpD [K11903]
  AXX16_2280: Type VI secretion lipoprotein/VasD [K11906]
  AXX16_2277: IcmF-related protein [K11891]
  AXX16_2278: Outer membrane protein ImpK/VasF, OmpA/MotB domain [K11892]
  AXX16_2260: ClpB protein [K11907]
  AXX16_3395: ClpB protein [K11907]

This pathway is Bacterial secretion system - Serratia rubidaea.
KEGG pathway srz03070
Class: Environmental Information Processing > Membrane transport
